# Acarbose and validamycin biosynthesis - Desulfobacter hydrogenophilus
KEGG pathway dhg00525
Organism: Desulfobacter hydrogenophilus (Prokaryotes > Bacteria > Thermodesulfobacteriota > Desulfobacter)
Genes are placed on KEGG's reference pathway by orthology. The organism may not use every step.
Only part of this genome's gene assignments is listed here.
Class: Metabolism > Biosynthesis of other secondary metabolites

[Reactions]
D-Glucose 1-phosphate => dTDP-glucose. dTTP + D-Glucose 1-phosphate <=> Diphosphate + dTDP-glucose (R02328, EC 2.7.7.24). Catalysed by glucose-1-phosphate thymidylyltransferase: rfbA (EYB58_14960), rfbA (EYB58_20350).
dTDP-glucose => dTDP-4-oxo-6-deoxy-D-glucose. dTDP-glucose <=> dTDP-4-oxo-6-deoxy-D-glucose + H2O (R06513, EC 4.2.1.46). Catalysed by dTDP-glucose 4,6-dehydratase: rfbB (EYB58_14965), rfbB (EYB58_20335).
